2607663.3 (emmamglass/ProbioticsAndWomensHealth): Butanoate metabolism
Organism: Yersinia canariae
7 reactions and 5 genes.
The model file names no subsystems; reactions are grouped by the subsystem or pathway that their identifiers have in BiGG, VMH, KEGG or MetaCyc, so a group may be only a fragment of its pathway.
Gene identifiers with a prefix, such as yca:F0T03_11420, appear to be sequence matches in KEGG and can belong to other species.

- Butanal + NAD + CoA ⇌ NADH + H+ + Butyryl-CoA in the cytosol. butanal dehydrogenase (EC 1.2.1.10, 1.2.1.57, 1.2.1.87), encoded by yca:F0T03_11420.
- Acetate + Butyryl-CoA ⇌ Butyrate + Acetyl-CoA in the cytosol. Butanoyl-CoA:acetate CoA-transferase (EC 2.8.3.8), encoded by yca:F0T03_19965 or yca:F0T03_19960.
- H+ + (2S)-2-hydroxy-2-methyl-3-oxobutanoate → (-)-acetoin + CO2 in the cytosol. (S)-2-Hydroxy-2-Methyl-3-Oxobutanoate Carboxy-Lyase (EC 4.1.1.5), encoded by yca:F0T03_20890.
- NAD + (-)-acetoin ⇌ NADH + H+ + DTYL in the cytosol. (R)-Acetoin:NAD+ oxidoreductase (EC 1.1.1.303), encoded by yca:F0T03_01705.
- ACTN + NAD ⇌ DTYL + NADH + H+ in the cytosol. Acetoin:NAD+ oxidoreductase (EC 1.1.1.-, 1.1.1.304, 1.1.1.5), encoded by yca:F0T03_01705.
- (S,S)-2,3-Butanediol + NAD ⇌ NADH + H+ + ACTN in the cytosol. (S,S)-Butane-2,3-diol:NAD+ oxidoreductase (EC 1.1.1.76), encoded by yca:F0T03_01705.
- BDOH + NAD ⇌ NADH + H+ + ACTN in the cytosol. (R,R)-Butane-2,3-diol:NAD+ oxidoreductase (EC 1.1.1.4), encoded by yca:F0T03_01705.